A KEGG organism pathway
Organism: Spirillospora sp. NBC_01491 (Prokaryotes > Bacteria > Actinomycetota > Spirillospora)
Derived from the reference map by orthology, which does not show that the pathway is active here.

[Reaction sequence 1]
1) Acetyl-CoA + Oxaloacetate <=> Citrate. Citrate + CoA <=> Acetyl-CoA + H2O + Oxaloacetate (R00351, EC 2.3.3.1, 2.3.3.3). Catalysed by citrate synthase: OHA34_10370, OHA34_27805, OHA34_38045; citrate (Re)-synthase: OHA34_10375.
2) Citrate <=> Isocitrate. Citrate <=> cis-Aconitate + H2O (R01325, EC 4.2.1.3). Catalysed by aconitate hydratase A / 2-methylisocitrate dehydratase: acnA (OHA34_11030). Then: Isocitrate <=> cis-Aconitate + H2O (R01900, EC 4.2.1.3). Catalysed by aconitate hydratase A / 2-methylisocitrate dehydratase: acnA. Alternatively: Citrate <=> Isocitrate (R01324, EC 4.2.1.3). Catalysed by aconitate hydratase A / 2-methylisocitrate dehydratase: acnA.
3) Isocitrate => 2-Oxoglutarate. Isocitrate + NADP+ <=> Oxalosuccinate + NADPH + H+ (R01899, EC 1.1.1.42). Catalysed by isocitrate dehydrogenase: OHA34_19110. Then: Oxalosuccinate <=> 2-Oxoglutarate + CO2 (R00268, EC 1.1.1.42). Catalysed by isocitrate dehydrogenase: OHA34_19110. Alternatively: Isocitrate + NADP+ <=> 2-Oxoglutarate + CO2 + NADPH + H+ (R00267, EC 1.1.1.42). Catalysed by isocitrate dehydrogenase: OHA34_19110.
4) 2-Oxoglutarate + Enzyme N6-(lipoyl)lysine => [Dihydrolipoyllysine-residue succinyltransferase] S-succinyldihydrolipoyllysine. 2-Oxoglutarate + Thiamin diphosphate <=> 3-Carboxy-1-hydroxypropyl-ThPP + CO2 (R00621, EC 1.2.4.2). Catalysed by multifunctional 2-oxoglutarate metabolism enzyme: OHA34_31675. Then: 3-Carboxy-1-hydroxypropyl-ThPP + Enzyme N6-(lipoyl)lysine <=> [Dihydrolipoyllysine-residue succinyltransferase] S-succinyldihydrolipoyllysine + Thiamin diphosphate (R03316, EC 1.2.4.2). Catalysed by multifunctional 2-oxoglutarate metabolism enzyme: OHA34_31675. Alternatively: 2-Oxoglutarate + Enzyme N6-(lipoyl)lysine <=> [Dihydrolipoyllysine-residue succinyltransferase] S-succinyldihydrolipoyllysine + CO2 (R01700, EC 1.2.4.2). Catalysed by multifunctional 2-oxoglutarate metabolism enzyme: OHA34_31675.
5) [Dihydrolipoyllysine-residue succinyltransferase] S-succinyldihydrolipoyllysine <=> Succinyl-CoA + Enzyme N6-(dihydrolipoyl)lysine. Succinyl-CoA + Enzyme N6-(dihydrolipoyl)lysine <=> CoA + [Dihydrolipoyllysine-residue succinyltransferase] S-succinyldihydrolipoyllysine (R02570, EC 2.3.1.61). Catalysed by multifunctional 2-oxoglutarate metabolism enzyme: OHA34_31675.
6) Enzyme N6-(dihydrolipoyl)lysine <=> Enzyme N6-(lipoyl)lysine. Enzyme N6-(dihydrolipoyl)lysine + NAD+ <=> Enzyme N6-(lipoyl)lysine + NADH + H+ (R07618, EC 1.8.1.4). Catalysed by dihydrolipoyl dehydrogenase: lpdA (OHA34_15755), lpdA (OHA34_35295).
Alternative to steps 4-5: 2-Oxoglutarate <=> Succinyl-CoA. 2 Reduced ferredoxin + Succinyl-CoA + CO2 + 2 H+ <=> 2 Oxidized ferredoxin + 2-Oxoglutarate + CoA (R01197, EC 1.2.7.11, 1.2.7.3). Catalysed by 2-oxoglutarate/2-oxoacid ferredoxin oxidoreductase subunit alpha: OHA34_20145; 2-oxoglutarate/2-oxoacid ferredoxin oxidoreductase subunit beta: OHA34_20150.
7) Succinyl-CoA <=> Succinate. ATP + Succinate + CoA <=> ADP + Orthophosphate + Succinyl-CoA (R00405, EC 6.2.1.5). Catalysed by succinyl-CoA synthetase alpha subunit: sucD (OHA34_19160); succinyl-CoA synthetase beta subunit: sucC (OHA34_19165).
8) Succinate <=> Fumarate. Quinone + Succinate <=> Hydroquinone + Fumarate (R02164, EC 1.3.5.1). Catalysed by succinate dehydrogenase flavoprotein subunit: OHA34_30240, OHA34_30280; succinate dehydrogenase iron-sulfur subunit: OHA34_30245, OHA34_30275; succinate dehydrogenase cytochrome b subunit: OHA34_30285.
9) Fumarate <=> (S)-Malate. (S)-Malate <=> Fumarate + H2O (R01082, EC 4.2.1.2). Catalysed by fumarate hydratase, class I: OHA34_29910; fumarate hydratase, class II: OHA34_29900.
10) (S)-Malate <=> Oxaloacetate. (S)-Malate + NAD+ <=> Oxaloacetate + NADH + H+ (R00342, EC 1.1.1.37). Catalysed by malate dehydrogenase: OHA34_19105.

[Reaction sequence 2]
1) Pyruvate + Thiamin diphosphate => 2-(alpha-Hydroxyethyl)thiamine diphosphate. Pyruvate + Thiamin diphosphate <=> 2-(alpha-Hydroxyethyl)thiamine diphosphate + CO2 (R00014, EC 1.2.4.1). Catalysed by pyruvate dehydrogenase E1 component subunit alpha: pdhA (OHA34_11385); pyruvate dehydrogenase E1 component subunit beta: OHA34_11390; pyruvate dehydrogenase E1 component: aceE (OHA34_12120), OHA34_29035.
2) 2-(alpha-Hydroxyethyl)thiamine diphosphate + Enzyme N6-(lipoyl)lysine <=> [Dihydrolipoyllysine-residue acetyltransferase] S-acetyldihydrolipoyllysine + Thiamin diphosphate (R03270, EC 1.2.4.1). Catalysed by pyruvate dehydrogenase E1 component subunit alpha: pdhA; pyruvate dehydrogenase E1 component subunit beta: OHA34_11390; pyruvate dehydrogenase E1 component: aceE, OHA34_29035.
3) [Dihydrolipoyllysine-residue acetyltransferase] S-acetyldihydrolipoyllysine <=> Acetyl-CoA + Enzyme N6-(dihydrolipoyl)lysine. Acetyl-CoA + Enzyme N6-(dihydrolipoyl)lysine <=> CoA + [Dihydrolipoyllysine-residue acetyltransferase] S-acetyldihydrolipoyllysine (R02569, EC 2.3.1.12). Catalysed by pyruvate dehydrogenase E2 component (dihydrolipoyllysine-residue acetyltransferase): OHA34_11395, sucB (OHA34_35290).
Alternative to steps 1-3: Pyruvate => Acetyl-CoA. Pyruvate + CoA + NAD+ <=> Acetyl-CoA + CO2 + NADH + H+ (R00209, EC 1.2.1.104). Catalysed by pyruvate dehydrogenase E1 component subunit alpha: pdhA; pyruvate dehydrogenase E1 component subunit beta: OHA34_11390; pyruvate dehydrogenase E1 component: aceE, OHA34_29035; dihydrolipoyl dehydrogenase: lpdA; pyruvate dehydrogenase E2 component (dihydrolipoyllysine-residue acetyltransferase): OHA34_11395, sucB. Alternatively: 2 Reduced ferredoxin + Acetyl-CoA + CO2 + 2 H+ <=> 2 Oxidized ferredoxin + Pyruvate + CoA (R01196, EC 1.2.7.11). Catalysed by 2-oxoglutarate/2-oxoacid ferredoxin oxidoreductase subunit alpha: OHA34_20145; 2-oxoglutarate/2-oxoacid ferredoxin oxidoreductase subunit beta: OHA34_20150.
4) Enzyme N6-(dihydrolipoyl)lysine <=> Enzyme N6-(lipoyl)lysine. Reaction R07618 (lpdA), as in step 6 of reaction sequence 1.

[Further reactions]
Oxaloacetate => Phosphoenolpyruvate. GTP + Oxaloacetate <=> GDP + Phosphoenolpyruvate + CO2 (R00431, EC 4.1.1.32). Catalysed by phosphoenolpyruvate carboxykinase (GTP): OHA34_37040.
Oxaloacetate => Phosphoenolpyruvate. ITP + Oxaloacetate <=> IDP + Phosphoenolpyruvate + CO2 (R00726, EC 4.1.1.32). Catalysed by phosphoenolpyruvate carboxykinase (GTP): OHA34_37040.
Pyruvate => Oxaloacetate. ATP + Pyruvate + HCO3- <=> ADP + Orthophosphate + Oxaloacetate (R00344, EC 6.4.1.1). Catalysed by pyruvate carboxylase: OHA34_28320.

The pathway described above: Citrate cycle (TCA cycle) - Spirillospora sp. NBC_01491
KEGG pathway spiq00020
Class: Metabolism > Carbohydrate metabolism

[Modules complete in this genome]
Citrate cycle, first carbon oxidation, oxaloacetate => 2-oxoglutarate (M00010)
Citrate cycle, second carbon oxidation, 2-oxoglutarate => oxaloacetate (M00011)
Gluconeogenesis, oxaloacetate => fructose-6P (M00003)
Citrate cycle (TCA cycle, Krebs cycle) (M00009)
Pyruvate oxidation, pyruvate => acetyl-CoA (M00307)
